# Glycosphingolipid biosynthesis - ganglio series - Bucephala clangula (common goldeneye)
KEGG pathway bcla00604
Organism: Bucephala clangula (common goldeneye) (Eukaryotes > Animals > Birds > Anseriformes)
Genes are placed on KEGG's reference pathway by orthology. The organism may not use every step.
Only part of this genome's gene assignments is listed here.
Class: Metabolism > Glycan biosynthesis and metabolism

Reactions:
* GD3 => GT3. CMP-N-acetylneuraminate + GD3 <=> CMP + GT3 (R05947, EC 2.4.3.8). Catalysed by alpha-N-acetyl-neuraminate alpha-2,8-sialyltransferase (sialyltransferase 8E): ST8SIA5 (308455095).
* GM1b => GD1c. CMP-N-acetylneuraminate + GM1b <=> CMP + GD1c (R05958). Catalysed by alpha-N-acetyl-neuraminate alpha-2,8-sialyltransferase (sialyltransferase 8E): ST8SIA5.
* GD1a => GT1a. CMP-N-acetylneuraminate + GD1a <=> CMP + GT1a (R05943, EC 2.4.3.-). Catalysed by alpha-N-acetyl-neuraminate alpha-2,8-sialyltransferase (sialyltransferase 8E): ST8SIA5.
* GM1 => GM2. GM1 + H2O <=> GM2 + D-Galactose (R06010, EC 3.2.1.23). Catalysed by beta-galactosidase: GLB1 (308440708).
* GT1b => GQ1b. CMP-N-acetylneuraminate + GT1b <=> CMP + GQ1b (R05950, EC 2.4.99.-). Catalysed by alpha-N-acetyl-neuraminate alpha-2,8-sialyltransferase (sialyltransferase 8E): ST8SIA5.
